# Starch and sucrose metabolism - Fervidicoccus fontis
KEGG pathway ffo00500
Organism: Fervidicoccus fontis (Prokaryotes > Archaea > Thermoproteota > Fervidicoccus)
Genes are placed on KEGG's reference pathway by orthology. The organism may not use every step.
Class: Metabolism > Carbohydrate metabolism

[Reactions]
  D-Glucose 1-phosphate <=> D-Glucose 6-phosphate (R08639, EC 5.4.2.2). Catalysed by phosphomannomutase / phosphoglucomutase: FFONT_0402.
  D-Glucose 6-phosphate <=> D-Fructose 6-phosphate (R00771, EC 5.3.1.9). Catalysed by glucose/mannose-6-phosphate isomerase: FFONT_0489.
